One subsystem of EMBL GEMs Vulgatibacter incomptus DSM 27710, a genome-scale metabolic model of Vulgatibacter incomptus DSM 27710: 3 reactions and 3 genes.
The model file names no subsystems; reactions are grouped by the subsystem or pathway that their identifiers have in BiGG, VMH, KEGG or MetaCyc, so a group may be only a fragment of its pathway.

- ATP + L-Glutamate + Ammonium -> ADP + L-Glutamine + H+ + Phosphate in the cytosol. Glutamine synthetase (EC 6.3.1.2), encoded by WP_050727638.1.
- L-Glutamate + H2O + NAD+ -> 2-Oxoglutarate + H+ + NADH + Ammonium in the cytosol. Glutamate dehydrogenase  NAD (EC 1.4.1.4), encoded by WP_050724501.1 or WP_050725893.1.
- L-Glutamate + H2O + NADP+ <-> 2-Oxoglutarate + H+ + NADPH + Ammonium in the cytosol. Glutamate dehydrogenase (NADP) (EC 1.4.1.4), encoded by WP_050724501.1.

Genes: WP_050727638.1, WP_050724501.1, WP_050725893.1

Subsystem: Glutamate metabolism